# Protein homeostasis > protein quality control > smallHsp holdase chaperone activities > class-C-V protein

Organism: Hordeum vulgare
Source: MapMan bin assignment (PLAZA 5.0)

Genes assigned to this bin (1):
- Horvu_MOREX_2H01G309800

Identifier: 19.1.8.5
Parent bin: Protein homeostasis > protein quality control > smallHsp holdase chaperone activities
